# RNA processing > organelle machinery > RNA modification > C-to-U RNA editing > RNA editing factor (OZ)

Organism: Chenopodium quinoa
Source: MapMan bin assignment (MapMan store resource 546)

Genes assigned to this bin (6):
aur62000810-ra, aur62005158-ra, aur62025841-ra, aur62029872-ra, aur62036516-ra, aur62037057-ra

Identifier: 16.6.2.2.3
Parent bin: RNA processing > organelle machinery > RNA modification > C-to-U RNA editing
